Pathway: beta-Alanine metabolism - Yamadazyma tenuis
KEGG pathway cten00410
Organism: Yamadazyma tenuis (Eukaryotes > Fungi > Ascomycetes > Pichiomycetes)
Projected from a reference pathway through KEGG orthologs, so not all of it need apply to this organism.
Class: Metabolism > Metabolism of other amino acids

## Malonate semialdehyde pathway, propanoyl-CoA => acetyl-CoA (module M00013, partly present)
Step 1: Propanoyl-CoA <=> Propenoyl-CoA. Propanoyl-CoA + Oxygen <=> Propenoyl-CoA + Hydrogen peroxide (R12356, EC 1.3.3.6). Catalysed by acyl-CoA oxidase: CANTEDRAFT_93530, CANTEDRAFT_94698.
Step 2: Propenoyl-CoA <=> 3-Hydroxypropionyl-CoA. 3-Hydroxypropionyl-CoA <=> Propenoyl-CoA + H2O (R03045, EC 4.2.1.-). Catalysed by multifunctional beta-oxidation protein: CANTEDRAFT_102039.
Step 3: 3-Hydroxypropionyl-CoA <=> 3-Hydroxypropanoate. 3-Hydroxypropanoate + CoA <=> 3-Hydroxypropionyl-CoA + H2O (R03158, EC 3.1.2.4). Catalysed by 3-hydroxyisobutyryl-CoA hydrolase: CANTEDRAFT_116348.
Step 4: 3-Hydroxypropanoate <=> 3-Oxopropanoate. Reaction R01608. No gene is listed for this step.
Step 5: 3-Oxopropanoate => Acetyl-CoA. 3-Oxopropanoate + CoA + NAD+ <=> Acetyl-CoA + CO2 + NADH + H+ (R00705, EC 1.2.1.18, 1.2.1.27). Catalysed by malonate-semialdehyde dehydrogenase (acetylating) / methylmalonate-semialdehyde dehydrogenase: CANTEDRAFT_131664. Alternatively: 3-Oxopropanoate + CoA + NADP+ <=> Acetyl-CoA + CO2 + NADPH + H+ (R00706, EC 1.2.1.18). Catalysed by malonate-semialdehyde dehydrogenase (acetylating) / methylmalonate-semialdehyde dehydrogenase: CANTEDRAFT_131664.

## Further reactions
  beta-Alanine <=> 3-Oxopropanoate. beta-Alanine + 2-Oxoglutarate <=> 3-Oxopropanoate + L-Glutamate (R00908, EC 2.6.1.19). Catalysed by 4-aminobutyrate aminotransferase / (S)-3-amino-2-methylpropionate transaminase: CANTEDRAFT_115643, CANTEDRAFT_116152.
  beta-Alanine => Pantothenate. ATP + (R)-Pantoate + beta-Alanine <=> AMP + Diphosphate + Pantothenate (R02473, EC 6.3.2.1). Catalysed by pantoate--beta-alanine ligase: CANTEDRAFT_99263.
  L-Aspartate => beta-Alanine. L-Aspartate <=> beta-Alanine + CO2 (R00489, EC 4.1.1.15). Catalysed by glutamate decarboxylase: CANTEDRAFT_123007, CANTEDRAFT_115842.
  Spermine => Spermidine + 3-Aminopropanal. Spermine + Oxygen + H2O <=> Spermidine + 3-Aminopropanal + Hydrogen peroxide (R09076, EC 1.5.3.17). Catalysed by polyamine oxidase: CANTEDRAFT_112827.
  3-Aminopropanal => beta-Alanine. 3-Aminopropanal + NAD+ + H2O <=> beta-Alanine + NADH + H+ (R00904, EC 1.2.1.3). Catalysed by aldehyde dehydrogenase (NAD+): CANTEDRAFT_117236, CANTEDRAFT_112456, CANTEDRAFT_112890, CANTEDRAFT_113318.
  4-Aminobutyraldehyde => 4-Aminobutanoate. 4-Aminobutyraldehyde + NAD+ + H2O <=> 4-Aminobutanoate + NADH + H+ (R02549, EC 1.2.1.3). Catalysed by aldehyde dehydrogenase (NAD+): CANTEDRAFT_117236, CANTEDRAFT_112456, CANTEDRAFT_112890, CANTEDRAFT_113318.
  1,3-Diaminopropane => 3-Aminopropanal. 1,3-Diaminopropane + Oxygen + H2O <=> 3-Aminopropanal + Ammonia + Hydrogen peroxide (R03139, EC 1.4.3.21). Catalysed by primary-amine oxidase: CANTEDRAFT_101270, CANTEDRAFT_127768.
  Spermidine => 3-Aminopropanal. Spermidine + Oxygen + H2O <=> Putrescine + 3-Aminopropanal + Hydrogen peroxide (R09077, EC 1.5.3.17). Catalysed by polyamine oxidase: CANTEDRAFT_112827.

## Compounds on the reference map, across all species
Acetyl-CoA; L-Aspartate; Malonyl-CoA; beta-Alanine; Propanoyl-CoA; Uracil; L-Histidine; 3-Oxopropanoate; Spermidine; 4-Aminobutanoate; Malonate; Carnosine; 5,6-Dihydrouracil; 4-Aminobutyraldehyde; Spermine; Propynoate; Pantothenate; Propenoyl-CoA; 1,3-Diaminopropane; 3-Hydroxypropanoate; N-Acetyl-beta-alanine; beta-Alanyl-N(pi)-methyl-L-histidine; beta-Alanyl-CoA; 3-Ureidopropionate; D-4'-Phosphopantothenate; Quinolinate; beta-Alanyl-L-arginine; beta-Alanyl-L-lysine; 3-Aminopropanal; 3-Hydroxypropionyl-CoA; beta-Nitropropanoate; 3-Aminopropiononitrile

## Related pathways
  Fatty acid biosynthesis; Pyrimidine metabolism; Alanine, aspartate and glutamate metabolism; Arginine and proline metabolism; Cyanoamino acid metabolism; Propanoate metabolism; Pantothenate and CoA biosynthesis
